A KEGG organism pathway
Organism: Candidatus Lokiarchaeum ossiferum (Prokaryotes > Archaea > Promethearchaeota > Lokiarchaeum)
Derived from the reference map by orthology, which does not show that the pathway is active here.

Reaction sequence 1
Step 1: L-Serine => O-Acetyl-L-serine. L-Serine + Acetyl-CoA <=> O-Acetyl-L-serine + CoA (R00586, EC 2.3.1.30). Catalysed by serine O-acetyltransferase: NEF87_002849.
Step 2: O-Acetyl-L-serine + Hydrogen sulfide => L-Cysteine. O-Acetyl-L-serine + Hydrogen sulfide <=> L-Cysteine + Acetate (R00897, EC 2.5.1.47). Catalysed by cysteine synthase: NEF87_002848.

Reaction sequence 2 (genes listed for only part of it)
Step 1: Sulfate <=> Adenylyl sulfate. ATP + Sulfate <=> Diphosphate + Adenylyl sulfate (R00529, EC 2.7.7.4). Catalysed by bifunctional enzyme CysN/CysC: NEF87_002039; sulfate adenylyltransferase subunit 2: NEF87_002038.
Step 2: Adenylyl sulfate => 3'-Phosphoadenylyl sulfate. ATP + Adenylyl sulfate <=> ADP + 3'-Phosphoadenylyl sulfate (R00509, EC 2.7.1.25). Catalysed by bifunctional enzyme CysN/CysC: NEF87_002039.
Step 3: 3'-Phosphoadenylyl sulfate => Sulfite. Thioredoxin + 3'-Phosphoadenylyl sulfate <=> Thioredoxin disulfide + Sulfite + Adenosine 3',5'-bisphosphate (R02021, EC 1.8.4.8). Catalysed by phosphoadenosine phosphosulfate reductase: NEF87_002040, NEF87_002640.
Step 4: Sulfite <=> Hydrogen sulfide. Reaction R00858 or R00859. No gene is listed for this step.

Further reactions
* L-Homoserine => O-Succinyl-L-homoserine. Succinyl-CoA + L-Homoserine <=> CoA + O-Succinyl-L-homoserine (R01777, EC 2.3.1.46). Catalysed by homoserine O-acetyltransferase/O-succinyltransferase: NEF87_001977.

Other genes on the map
* NEF87_003909: hypothetical protein [K15553]
* NEF87_003912: Vitamin B12 import ATP-binding protein BtuD [K15555; EC 7.6.2.14]

Name of this pathway: Sulfur metabolism - Candidatus Lokiarchaeum ossiferum
KEGG pathway lob00920
Class: Metabolism > Energy metabolism

Modules complete in this genome
* Cysteine biosynthesis, serine => cysteine (M00021)
